A KEGG organism pathway
Organism: Podarcis raffonei (Aeolian wall lizard) (Eukaryotes > Animals > Reptiles > Squamata)
Projected from a reference pathway through KEGG orthologs, so not all of it need apply to this organism.

[Reaction sequence 1]
Step 1: Lactosylceramide => Lc3Cer. UDP-N-acetyl-D-glucosamine + Lactosylceramide <=> UDP + Lc3Cer (R05971, EC 2.4.1.206). Catalysed by beta-1,3-N-acetylglucosaminyltransferase 5: B3GNT5 (128414818).
Step 2: Lc3Cer => Lc4Cer. UDP-D-galactose + Lc3Cer <=> UDP + Lc4Cer (R06006, EC 2.4.1.86). Catalysed by beta-1,3-galactosyltransferase 5: B3GALT5 (128413030); beta-1,3-galactosyltransferase 1: B3GALT1 (128423533).

[Further reactions]
* Lc3Cer => Paragloboside. UDP-D-galactose + Lc3Cer <=> UDP + Paragloboside (R05977, EC 2.4.1.275, 2.4.1.-). Catalysed by beta-1,4-galactosyltransferase 1: B4GALT1 (128404702); beta-1,4-galactosyltransferase 2: B4GALT2 (128415889); beta-1,4-galactosyltransferase 3: B4GALT3 (128403630), 128412742; beta-1,4-galactosyltransferase 4: B4GALT4 (128412744).
* Lc4Cer => 3'-isoLM1. CMP-N-acetylneuraminate + Lc4Cer <=> CMP + 3'-isoLM1 (R06153, EC 2.4.3.6). Catalysed by N-acetyllactosaminide alpha-2,3-sialyltransferase (sialyltransferase 6): ST3GAL3 (128415896); beta-galactoside alpha-2,3-sialyltransferase (sialyltransferase 4C): ST3GAL4 (128402881).
* Lc4Cer => IV2Fuc-Lc4Cer. GDP-L-fucose + Lc4Cer <=> GDP + IV2Fuc-Lc4Cer (R06156, EC 2.4.1.69). Catalysed by galactoside 2-L-fucosyltransferase 1/2: 128398891, 128398896.
* Lc4Cer => (Gal)3 (Glc)1 (GlcNAc)1 (Cer)1. UDP-D-galactose + Lc4Cer <=> UDP + G00038 (R06169, EC 2.4.1.87). Catalysed by N-acetyllactosaminide 3-alpha-galactosyltransferase: GLT6D1 (128406401).
* (Gal)3 (Glc)1 (GlcNAc)1 (Cer)1 => Type IB glycolipid. GDP-L-fucose + G00038 <=> GDP + Type IB glycolipid (R06170, EC 2.4.1.69). Catalysed by galactoside 2-L-fucosyltransferase 1/2: 128398891, 128398896.
* Paragloboside => nLc5Cer. UDP-N-acetyl-D-glucosamine + Paragloboside <=> UDP + nLc5Cer (R05975, EC 2.4.1.149). Catalysed by N-acetyllactosaminide beta-1,3-N-acetylglucosaminyltransferase: B3GNT2 (128409871); beta-1,3-N-acetylglucosaminyltransferase 3: 128400762, B3GNT3 (128405712).
* nLc5Cer => nLc6Cer. UDP-D-galactose + nLc5Cer <=> UDP + nLc6Cer (R06033, EC 2.4.1.-). Catalysed by beta-1,4-galactosyltransferase 1: B4GALT1; beta-1,4-galactosyltransferase 3: B4GALT3, 128412742; beta-1,4-galactosyltransferase 4: B4GALT4.
* nLc6Cer => nLc7Cer. UDP-N-acetyl-D-glucosamine + nLc6Cer <=> UDP + nLc7Cer (R05974, EC 2.4.1.149). Catalysed by N-acetyllactosaminide beta-1,3-N-acetylglucosaminyltransferase: B3GNT2; beta-1,3-N-acetylglucosaminyltransferase 3: 128400762, B3GNT3.
* nLc6Cer => VI2Fuc-nLc6. GDP-L-fucose + nLc6Cer <=> GDP + VI2Fuc-nLc6 (R06035, EC 2.4.1.69). Catalysed by galactoside 2-L-fucosyltransferase 1/2: 128398891, 128398896.
* VI2Fuc-nLc6 => (Gal)3 (Glc)1 (GlcNAc)2 (LFuc)2 (Cer)1. GDP-L-fucose + VI2Fuc-nLc6 <=> GDP + G00081 (R06076, EC 2.4.1.152). Catalysed by 4-galactosyl-N-acetylglucosaminide 3-alpha-L-fucosyltransferase: FUT9 (128410358); galactoside alpha-1,3-fucosyltransferase 4: FUT4 (128412555).
* (Gal)3 (Glc)1 (GlcNAc)2 (LFuc)2 (Cer)1 => Trifucosyl Lewis y. GDP-L-fucose + G00081 <=> GDP + Trifucosyl Lewis y (R06227, EC 2.4.1.152, 2.4.1.-). Catalysed by 4-galactosyl-N-acetylglucosaminide 3-alpha-L-fucosyltransferase: FUT9; galactoside alpha-1,3-fucosyltransferase 4: FUT4.
* nLc6Cer => VI3NeuAc-nLc6Cer. CMP-N-acetylneuraminate + nLc6Cer <=> CMP + VI3NeuAc-nLc6Cer (R06037, EC 2.4.3.6). Catalysed by N-acetyllactosaminide alpha-2,3-sialyltransferase (sialyltransferase 10): ST3GAL6 (128412806).
* nLc6Cer => V3Fuc-nLc6Cer. GDP-L-fucose + nLc6Cer <=> GDP + V3Fuc-nLc6Cer (R06038, EC 2.4.1.152, 2.4.1.-). Catalysed by 4-galactosyl-N-acetylglucosaminide 3-alpha-L-fucosyltransferase: FUT9; galactoside alpha-1,3-fucosyltransferase 4: FUT4.
* V3Fuc-nLc6Cer => V3Fuc,III3Fuc-nLc6Cer. GDP-L-fucose + V3Fuc-nLc6Cer <=> GDP + V3Fuc,III3Fuc-nLc6Cer (R06221, EC 2.4.1.152, 2.4.1.-). Catalysed by 4-galactosyl-N-acetylglucosaminide 3-alpha-L-fucosyltransferase: FUT9; galactoside alpha-1,3-fucosyltransferase 4: FUT4.
* nLc6Cer => (Gal)3 (Glc)1 (GlcNAc)3 (Cer)1. UDP-N-acetyl-D-glucosamine + nLc6Cer <=> UDP + G00077 (R06189, EC 2.4.1.150). Catalysed by N-acetyllactosaminide beta-1,6-N-acetylglucosaminyltransferase: GCNT2 (128417784), 128417871.
* nLc6Cer => III3Fuc-nLc6Cer. GDP-L-fucose + nLc6Cer <=> GDP + III3Fuc-nLc6Cer (R06230, EC 2.4.1.152, 2.4.1.-). Catalysed by 4-galactosyl-N-acetylglucosaminide 3-alpha-L-fucosyltransferase: FUT9; galactoside alpha-1,3-fucosyltransferase 4: FUT4.
* Paragloboside => IV3Gala-nLc4-Cer. UDP-D-galactose + Paragloboside <=> UDP + IV3Gala-nLc4-Cer (R05978, EC 2.4.1.87). Catalysed by N-acetyllactosaminide 3-alpha-galactosyltransferase: GLT6D1.
* IV3Gala-nLc4-Cer => Type II B antigen. GDP-L-fucose + IV3Gala-nLc4-Cer <=> GDP + Type II B antigen (R06027, EC 2.4.1.-). Catalysed by galactoside 2-L-fucosyltransferase 1/2: 128398891, 128398896.
* Paragloboside => IV2Fuc-nLc4Cer. GDP-L-fucose + Paragloboside <=> GDP + IV2Fuc-nLc4Cer (R06024, EC 2.4.1.69). Catalysed by galactoside 2-L-fucosyltransferase 1/2: 128398891, 128398896.
* IV2Fuc-nLc4Cer => III3,IV2Fuc-nLc4Cer. GDP-L-fucose + IV2Fuc-nLc4Cer <=> GDP + III3,IV2Fuc-nLc4Cer (R06095, EC 2.4.1.152, 2.4.1.-). Catalysed by 4-galactosyl-N-acetylglucosaminide 3-alpha-L-fucosyltransferase: FUT9; galactoside alpha-1,3-fucosyltransferase 4: FUT4.
* Paragloboside => III3Fuc-nLc4Cer. GDP-L-fucose + Paragloboside <=> GDP + III3Fuc-nLc4Cer (R06025, EC 2.4.1.152, 2.4.1.-). Catalysed by 4-galactosyl-N-acetylglucosaminide 3-alpha-L-fucosyltransferase: FUT9; galactoside alpha-1,3-fucosyltransferase 4: FUT4.
* Paragloboside => Sialyl-3-paragloboside. CMP-N-acetylneuraminate + Paragloboside <=> CMP + Sialyl-3-paragloboside (R06026, EC 2.4.3.6). Catalysed by N-acetyllactosaminide alpha-2,3-sialyltransferase (sialyltransferase 10): ST3GAL6.
* Sialyl-3-paragloboside => 3',8'-LD1. CMP-N-acetylneuraminate + Sialyl-3-paragloboside <=> CMP + 3',8'-LD1 (R06032, EC 2.4.3.8). Catalysed by alpha-N-acetylneuraminate alpha-2,8-sialyltransferase (sialyltransferase 8A): ST8SIA1 (128422080).
* Sialyl-3-paragloboside => IV3NeuAc,III3Fuc-nLc4Cer. GDP-L-fucose + Sialyl-3-paragloboside <=> GDP + IV3NeuAc,III3Fuc-nLc4Cer (R06075, EC 2.4.1.-). Catalysed by galactoside alpha-1,3-fucosyltransferase 4: FUT4; galactoside alpha-1,3-fucosyltransferase 7: FUT7 (128406417).
* Sialyl-3-paragloboside => IV4GalNAcb-SPG ganglioside. Sialyl-3-paragloboside + UDP-N-acetyl-D-galactosamine <=> IV4GalNAcb-SPG ganglioside + UDP (R13169, EC 2.4.1.165). Catalysed by beta-1,4-N-acetylgalactosaminyltransferase 2: B4GALNT2 (128400835).
* Paragloboside => IV4Gala-nLc4-Cer. UDP-D-galactose + Paragloboside <=> UDP + IV4Gala-nLc4-Cer (R11375, EC 2.4.1.228). Catalysed by lactosylceramide 4-alpha-galactosyltransferase: A4GALT (128413571).
* Paragloboside => PX2. UDP-N-acetyl-D-galactosamine + Paragloboside <=> UDP + PX2 (R11378, EC 2.4.1.79). Catalysed by galactosylgalactosylglucosylceramide beta-D-acetylgalactosaminyltransferase: B3GALNT1 (128414722).
* Gal-TypeIIA glycolipid => Type IIIH glycolipid. GDP-L-fucose + Gal-TypeIIA glycolipid <=> GDP + Type IIIH glycolipid (R06031, EC 2.4.1.69). Catalysed by galactoside 2-L-fucosyltransferase 1/2: 128398891, 128398896.
* nLc8Cer => (Gal)4 (Glc)1 (GlcNAc)3 (LFuc)1 (Cer)1. GDP-L-fucose + nLc8Cer <=> GDP + G00084 (R06039, EC 2.4.1.152, 2.4.1.-). Catalysed by 4-galactosyl-N-acetylglucosaminide 3-alpha-L-fucosyltransferase: FUT9; galactoside alpha-1,3-fucosyltransferase 4: FUT4.
* (Gal)4 (Glc)1 (GlcNAc)3 (LFuc)1 (Cer)1 => (Gal)4 (Glc)1 (GlcNAc)3 (LFuc)2 (Cer)1. GDP-L-fucose + G00084 <=> GDP + G00085 (R06222, EC 2.4.1.152, 2.4.1.-). Catalysed by 4-galactosyl-N-acetylglucosaminide 3-alpha-L-fucosyltransferase: FUT9; galactoside alpha-1,3-fucosyltransferase 4: FUT4.
* (Gal)4 (Glc)1 (GlcNAc)3 (LFuc)2 (Cer)1 => (Gal)4 (Glc)1 (GlcNAc)3 (LFuc)3 (Cer)1. GDP-L-fucose + G00085 <=> GDP + G00086 (R06224, EC 2.4.1.152, 2.4.1.-). Catalysed by 4-galactosyl-N-acetylglucosaminide 3-alpha-L-fucosyltransferase: FUT9; galactoside alpha-1,3-fucosyltransferase 4: FUT4.
* (Gal)4 (GalNAc)1 (Glc)1 (GlcNAc)2 (LFuc)1 (Cer)1 => (Gal)4 (GalNAc)1 (Glc)1 (GlcNAc)2 (LFuc)2 (Cer)1. GDP-L-fucose + G00073 <=> GDP + G00074 (R06041, EC 2.4.1.69). Catalysed by galactoside 2-L-fucosyltransferase 1/2: 128398891, 128398896.
* GDP-L-fucose + iso-nLc8Cer <=> GDP + Monofucosyllactoisooctaosylceramide (R06085, EC 2.4.1.69). Catalysed by galactoside 2-L-fucosyltransferase 1/2: 128398891, 128398896.
* GDP-L-fucose + Monofucosyllactoisooctaosylceramide <=> GDP + G00079 (R06086, EC 2.4.1.69). Catalysed by galactoside 2-L-fucosyltransferase 1/2: 128398891, 128398896.
* GDP-L-fucose + iso-nLc8Cer <=> GDP + Monofucosyllactoisooctaosylceramide (R06089, EC 2.4.1.69). Catalysed by galactoside 2-L-fucosyltransferase 1/2: 128398891, 128398896.
* GDP-L-fucose + Monofucosyllactoisooctaosylceramide <=> GDP + G00079 (R06090, EC 2.4.1.69). Catalysed by galactoside 2-L-fucosyltransferase 1/2: 128398891, 128398896.

The pathway described above: Glycosphingolipid biosynthesis - lacto and neolacto series - Podarcis raffonei (Aeolian wall lizard)
KEGG pathway praf00601
Class: Metabolism > Glycan biosynthesis and metabolism

[Modules complete in this genome]
* Glycosphingolipid biosynthesis, lacto-series, LacCer => Lc4Cer (M00070)
* Glycosphingolipid biosynthesis, neolacto-series, LacCer => nLc4Cer (M00071)
